A KEGG organism pathway
Organism: Xanthomonas vesicatoria (Prokaryotes > Bacteria > other Gammaproteobacteria > Xanthomonas)
Derived from the reference map by orthology, which does not show that the pathway is active here.

## Genes
BJD12_15105: RNA pyrophosphohydrolase [K08311; EC 3.6.1.-]
BJD12_02055: ribonuclease E [K08300; EC 3.1.26.12]
BJD12_10015: ATP-dependent RNA helicase RhlB [K03732; EC 5.6.2.7]
BJD12_22040: phosphopyruvate hydratase [K01689; EC 4.2.1.11]
BJD12_04260: polyribonucleotide nucleotidyltransferase [K00962; EC 2.7.7.8]
BJD12_08955: RNA helicase [K11927; EC 5.6.2.7]
BJD12_14850: RNA helicase [K11927; EC 5.6.2.7]
BJD12_21165: ribonuclease R [K12573; EC 3.1.13.1]
BJD12_04965: ATP-dependent RNA helicase [K05592; EC 5.6.2.7]
BJD12_06450: ATP-dependent DNA helicase RecQ [K03654; EC 5.6.2.4]
BJD12_10025: transcription termination factor Rho [K03628]
BJD12_20950: molecular chaperone DnaK [K04043]
BJD12_15325: chaperonin GroL [K04077; EC 5.6.1.7]
BJD12_22120: RNA chaperone Hfq [K03666]
BJD12_18155: polyphosphate kinase 1 [K00937; EC 2.7.4.1]
BJD12_17615: polyphosphate kinase 2 [K22468; EC 2.7.4.34]
BJD12_22370: polynucleotide adenylyltransferase [K00970; EC 2.7.7.19]

The pathway described above: RNA degradation - Xanthomonas vesicatoria
KEGG pathway xve03018
Class: Genetic Information Processing > Folding, sorting and degradation
